One subsystem of EMBL GEMs Corynebacterium glutamicum ATCC 13032, a genome-scale metabolic model of Corynebacterium glutamicum ATCC 13032: 5 reactions and 4 genes.
The model file names no subsystems; reactions are grouped by the subsystem or pathway that their identifiers have in BiGG, VMH, KEGG or MetaCyc, so a group may be only a fragment of its pathway.

reaction | equation | compartment | EC | gene rule | PMID
FMNH2 dependent monooxygenase | Reduced FMN + O2 + Taurine => Aminoacetaldehyde + FMN + H+ + H2O + Sulfite | cytosol | - | NP_600444.1 | -
Aminoacetaldehyde oxidation | Aminoacetaldehyde + H2O + NAD+ => Glycine + 2 H+ + NADH | cytosol | - | NP_601988.2 | -
Sulfite reductase (NADPH2) | 5 H+ + 3 NADPH + Sulfite => 3 H2O + Hydrogen sulfide + 3 NADP+ | cytosol | 1.8.1.2 | - | -
MSHAMID | H2O + Bimane conjugated mycothiol (mtb) => 1D-myo-inositol 2-deoxy-D-glucopyranoside + Acetyl-cystine-bimane | cytosol | - | NP_600215.2 | -
Mycothiol synthase | Acetyl-CoA + Cys-1D-myo-inositol 2-deoxy-D-glucopyranoside => CoA + Mycothiol (reduced) | cytosol | - | NP_601774.1 | -

Subsystem: Sulfur metabolism